Vesicle trafficking > ER export trafficking > protein cargo receptor activities > P24 GPI-anchor protein cargo receptor complex > component p24-delta
Actinidia chinensis, MapMan bin assignment (PLAZA 5.0)

Identifier: 22.1.2.1.2
Parent bin: Vesicle trafficking > ER export trafficking > protein cargo receptor activities > P24 GPI-anchor protein cargo receptor complex

Genes assigned to this bin (8):
Actinidia00208, Actinidia12304, Actinidia17561, Actinidia17742, Actinidia26145, Actinidia26232, Actinidia31965, Actinidia33221
